MapMan bin: 4 > 6 > 2
Species: Solanum tuberosum
Database: MapMan bin assignment (Mercator4 v7, UniTato)
Identifier: 4.6.2
Parent bin: Amino acid metabolism > amino acid degradation
Child terms with annotated genes: 4 > 6 > 2 > 1 (3); 4 > 6 > 2 > 2 (1); 4 > 6 > 2 > 3 (2)

4 > 6 > 2 > 1 (3):
Soltu.DM.07G014090, Soltu.DM.12G024030, Soltu.DM.12G024050

4 > 6 > 2 > 2 (1):
Soltu.DM.09G027390

4 > 6 > 2 > 3 (2):
- Soltu.DM.03G036520
- Soltu.DM.09G014380
